Cellular respiration > oxidative phosphorylation > cytochrome c oxidase complex > core components > component COX6a
Solanum lycopersicum, MapMan bin assignment (MapMan store resource 539)

Identifier: 2.4.5.1.6
Parent bin: Cellular respiration > oxidative phosphorylation > cytochrome c oxidase complex > core components

Genes assigned to this bin (2):
- LOC101264898 (cytochrome c oxidase subunit 6a, mitochondrial-like)
- LOC101247875 (cytochrome c oxidase subunit 6a, mitochondrial)
